One subsystem of EMBL GEMs Rhodobacter vinaykumarii DSM 18714, a genome-scale metabolic model of Rhodobacter vinaykumarii DSM 18714: 94 reactions and 50 genes.
The model file names no subsystems; reactions are grouped by the subsystem or pathway that their identifiers have in BiGG, VMH, KEGG or MetaCyc, so a group may be only a fragment of its pathway.

- 2',3'-Cyclic UMP + H2O => 3'-UMP + H+ in the periplasm. 2',3'-cyclic-nucleotide phosphodiesterase (UMP) (periplasm) (EC 3.1.4.16), encoded by WP_076363413.1.
- 3'-UMP + H2O => Phosphate + Uridine in the periplasm. 3'-nucleotidase (UMP) (periplasm) (EC 3.1.3.6), encoded by WP_076363413.1.
- 2',3'-Cyclic CMP + H2O => 3'-cmp + H+ in the periplasm. 2',3'-cyclic-nucleotide phosphodiesterase (CMP) (periplasm) (EC 3.1.4.16), encoded by WP_076363413.1.
- 3'-cmp + H2O => Cytidine + Phosphate in the periplasm. 3'-nucleotidase (CMP) (periplasm) (EC 3.1.3.6), encoded by WP_076363413.1.
- 2',3'-Cyclic AMP + H2O => 3'-AMP + H+ in the periplasm. 2',3'-cyclic-nucleotide phosphodiesterase (AMP) (periplasm) (EC 3.1.4.16), encoded by WP_076363413.1.
- 3'-AMP + H2O => Adenosine + Phosphate in the periplasm. 3'-nucleotidase (AMP) (periplasm) (EC 3.1.3.6), encoded by WP_076363413.1.
- 2',3'-Cyclic GMP + H2O => 3'-GMP + H+ in the periplasm. 2',3'-cyclic-nucleotide phosphodiesterase (GMP) (periplasm) (EC 3.1.4.16), encoded by WP_076363413.1.
- 3'-GMP + H2O => Guanosine + Phosphate in the periplasm. 3'-nucleotidase (GMP) (periplasm) (EC 3.1.3.6), encoded by WP_076363413.1.
- AMP + ATP <=> 2 ADP in the cytosol. Adenylate kinase (EC 2.7.4.3), encoded by WP_076363972.1 or WP_083947584.1.
- AMP + GTP <=> ADP + GDP in the cytosol. Adentylate kinase (GTP) (EC 2.7.4.4), encoded by WP_076363972.1 or WP_083947584.1.
- ATP => CAMP + Diphosphate in the cytosol. Adenylate cyclase (EC 4.6.1.1), no gene assigned.
- CAMP + H2O => AMP + H+ in the cytosol. 3',5'-cyclic-nucleotide phosphodiesterase (EC 3.1.4.53), encoded by WP_076365358.1.
- Adenosine + ATP => ADP + AMP + H+ in the cytosol. Adenosine kinase (EC 2.7.1.74), encoded by WP_076363972.1.
- AMP + H2O => Adenine + Alpha-D-Ribose 5-phosphate in the cytosol. AMP nucleosidase (EC 3.2.2.4), encoded by WP_076367062.1.
- Adenine + H+ + H2O => Hypoxanthine + Ammonium in the cytosol. Adenine deaminase (EC 3.5.4.2), encoded by WP_076367064.1.
- H2O + Hypoxanthine + Nicotinamide adenine dinucleotide => H+ + Nicotinamide adenine dinucleotide - reduced + Xanthine in the cytosol. Hypoxanthine dehydrogenase (EC 1.17.1.4), encoded by WP_076366310.1 or (WP_076364985.1 and WP_076364987.1).
- Phosphate + Xanthosine <=> Alpha-D-Ribose 1-phosphate + Xanthine in the cytosol. Purine-nucleoside phosphorylase (Xanthosine) (EC 2.4.2.1), encoded by WP_076366468.1.
- Adenosine + Phosphate <=> Adenine + Alpha-D-Ribose 1-phosphate in the cytosol. Purine-nucleoside phosphorylase (Adenosine) (EC 2.4.2.1), encoded by WP_076366468.1.
- Adenine + 5-Phospho-alpha-D-ribose 1-diphosphate => AMP + Diphosphate in the cytosol. Adenine phosphoribosyltransferase (EC 2.4.2.8), encoded by WP_076366009.1.
- Deoxyadenosine + Phosphate <=> 2-Deoxy-D-ribose 1-phosphate + Adenine in the cytosol. Purine-nucleoside phosphorylase (Deoxyadenosine) (EC 2.4.2.1), encoded by WP_076366468.1.
- Deoxyuridine + Phosphate <=> 2-Deoxy-D-ribose 1-phosphate + Uracil in the cytosol. Deoxyuridine phosphorylase (EC 2.4.2.4), encoded by WP_076364523.1 or WP_076366468.1.
- Deoxyguanosine + Phosphate <=> 2-Deoxy-D-ribose 1-phosphate + Guanine in the cytosol. Purine-nucleoside phosphorylase (Deoxyguanosine) (EC 2.4.2.4), encoded by WP_076366468.1.
- Deoxyinosine + Phosphate <=> 2-Deoxy-D-ribose 1-phosphate + Hypoxanthine in the cytosol. Purine-nucleoside phosphorylase (Deoxyinosine) (EC 2.4.2.4), encoded by WP_076366468.1.
- Phosphate + Thymidine <=> 2-Deoxy-D-ribose 1-phosphate + Thymine in the cytosol. Thymidine phosphorylase (EC 2.4.2.4), encoded by WP_076364523.1.
- Hypoxanthine + 5-Phospho-alpha-D-ribose 1-diphosphate => IMP + Diphosphate in the cytosol. Hypoxanthine phosphoribosyltransferase (Hypoxanthine) (EC 2.4.2.8), encoded by WP_076365037.1 or WP_076366773.1.
- Inosine + Phosphate <=> Hypoxanthine + Alpha-D-Ribose 1-phosphate in the cytosol. Purine-nucleoside phosphorylase (Inosine) (EC 2.4.2.15), encoded by WP_076366468.1.
- Guanosine + Phosphate <=> Guanine + Alpha-D-Ribose 1-phosphate in the cytosol. Purine-nucleoside phosphorylase (Guanosine) (EC 2.4.2.15), encoded by WP_076366468.1.
- Guanine + H+ + H2O => Ammonium + Xanthine in the cytosol. Guanine deaminase (EC 3.5.4.3), encoded by WP_076363274.1.
- H2O + Nicotinamide adenine dinucleotide + Xanthine => H+ + Nicotinamide adenine dinucleotide - reduced + Urate in the cytosol. Xanthine dehydrogenase (EC 1.17.1.4), encoded by WP_076366310.1 or (WP_076364985.1 and WP_076364987.1).
- 5-Phospho-alpha-D-ribose 1-diphosphate + Xanthine => Diphosphate + Xanthosine 5'-phosphate in the cytosol. Xanthine phosphoribosyltransferase (EC 2.4.2.8), encoded by WP_076366773.1.
- Guanine + 5-Phospho-alpha-D-ribose 1-diphosphate => GMP + Diphosphate in the cytosol. Guanine phosphoribosyltransferase (EC 2.4.2.8), encoded by WP_076365037.1 or WP_076366773.1.
- ATP + GMP <=> ADP + GDP in the cytosol. Guanylate kinase (GMP:ATP) (EC 2.7.4.8), encoded by WP_076365124.1.
- 5-Phospho-alpha-D-ribose 1-diphosphate + Uracil => Diphosphate + UMP in the cytosol. Uracil phosphoribosyltransferase (EC 2.4.2.9), encoded by WP_076364521.1.
- H2O + UMP => Phosphate + Uridine in the cytosol. 5'-nucleotidase (UMP) (EC 3.1.3.5), encoded by WP_083947497.1.
- ATP + Uridine => ADP + H+ + UMP in the cytosol. Uridine kinase  ATPUridine (EC 2.7.1.48), encoded by WP_076366053.1.
- ATP + UMP <=> ADP + UDP in the cytosol. UMP kinase (EC 2.7.4.4), encoded by WP_076365408.1 or WP_076367489.1.
- GTP + Uridine => GDP + H+ + UMP in the cytosol. Uridine kinase (GTP:Uridine) (EC 2.7.1.48), encoded by WP_076366053.1.
- ATP + H+ + H2O => ITP + Ammonium in the cytosol. ATP amine hydrolysis (spontaneous) (EC 3.5.4.18), spontaneous (no gene).
- AMP + ITP <=> ADP + IDP in the cytosol. Adentylate kinase (ITP), encoded by WP_076363972.1 or WP_083947584.1.
- H2O + ITP => H+ + IMP + Diphosphate in the cytosol. Nucleoside triphosphate pyrophosphorylase (itp) (EC 3.6.1.8), encoded by WP_076366541.1.
- ATP + CMP <=> ADP + CDP in the cytosol. Cytidylate kinase (CMP) (EC 2.7.4.25), encoded by WP_076365408.1.
- ATP + CDP <=> ADP + CTP in the cytosol. Nucleoside-diphosphate kinase (ATP:CDP) (EC 2.7.4.6), encoded by WP_076363972.1 or WP_076366117.1.
- CTP + H2O => CMP + H+ + Diphosphate in the cytosol. Nucleoside triphosphate pyrophosphorylase (ctp) (EC 3.6.1.8), encoded by WP_076364771.1 or WP_076366001.1.
- CTP + Reduced thioredoxin => DCTP + H2O + Oxidized thioredoxin in the cytosol. Ribonucleoside triphosphate reductase  CTP (EC 1.17.4.2), encoded by WP_076363299.1.
- ATP + DCDP <=> ADP + DCTP in the cytosol. Nucleoside-diphosphate kinase (ATP:dCDP) (EC 2.7.4.6), encoded by WP_076363972.1 or WP_076366117.1.
- DCTP + H2O => DCMP + H+ + Diphosphate in the cytosol. Nucleoside triphosphate pyrophosphorylase (dctp) (EC 3.6.1.65), encoded by WP_076364771.1 or WP_076366001.1.
- ATP + DCMP <=> ADP + DCDP in the cytosol. Cytidylate kinase (dCMP) (EC 2.7.4.25), encoded by WP_076365408.1.
- CDP + Reduced thioredoxin => DCDP + H2O + Oxidized thioredoxin in the cytosol. Ribonucleoside-diphosphate reductase (CDP) (EC 1.17.4.1), encoded by WP_076363507.1 or WP_076366699.1 or WP_083947680.1 or WP_083947709.1 or (WP_076363300.1 and WP_076363301.1).
- CDP + Glutaredoxin (reduced) => DCDP + Glutaredoxin (oxidized) + H2O in the cytosol. Ribonucleoside-diphosphate reductase (CDP) (glutaredoxin), encoded by (WP_076363300.1 and WP_076363301.1 and WP_076363341.1) or (WP_076363300.1 and WP_076363301.1 and WP_076363572.1).
- 2 GTP => 2 Diphosphate + Cyclic diguanosine monophosphate in the cytosol. Diguanylate cyclase, encoded by WP_076363933.1 or WP_076364973.1 or WP_076365358.1 or WP_076365360.1 or WP_076366381.1 or WP_083947599.1 or WP_083947673.1.
- ATP + Deoxyuridine => ADP + DUMP + H+ in the cytosol. Deoxyuridine kinase (ATP:Deoxyuridine) (EC 2.7.1.21), no gene assigned.
- DUMP + 5,10-Methylenetetrahydrofolate => 7,8-Dihydrofolate + DTMP in the cytosol. Thymidylate synthase (EC 2.1.1.45), encoded by WP_076367798.1.
- ATP + DTMP <=> ADP + DTDP in the cytosol. DTMP kinase (EC 2.7.4.9), encoded by WP_076366823.1.
- ATP + DTDP <=> ADP + DTTP in the cytosol. Nucleoside-diphosphate kinase (ATP:dTDP) (EC 2.7.4.6), encoded by WP_076363972.1 or WP_076366117.1.
- DTTP + H2O => DTMP + H+ + Diphosphate in the cytosol. Nucleoside triphosphate pyrophosphorylase (dttp) (EC 3.6.1.19), encoded by WP_076366001.1.
- ATP + DUMP <=> ADP + DUDP in the cytosol. Uridylate kinase (dUMP) (EC 2.7.4.9), encoded by WP_076367489.1.
- ATP + DUDP <=> ADP + DUTP in the cytosol. Nucleoside-diphosphate kinase (ATP:dUDP) (EC 2.7.4.6), encoded by WP_076363972.1 or WP_076366117.1.
- DUTP + H2O => DUMP + H+ + Diphosphate in the cytosol. DUTP diphosphatase (EC 3.6.1.23), encoded by WP_076364308.1.
- GTP + 2 H2O => GMP + 2 H+ + 2 Phosphate in the cytosol. GTP diphosphohydrolase (EC 3.6.1.5), encoded by WP_076364547.1.
- GTP + H+ + H2O => Ammonium + XTP in the cytosol. GTP amine hydrolysis (spontaneous), spontaneous (no gene).
- H2O + XTP => H+ + Diphosphate + Xanthosine 5'-phosphate in the cytosol. Nucleoside triphosphate pyrophosphorylase (xtp) (EC 3.6.1.66), encoded by WP_076366541.1.
- H2O + Inosine => Hypoxanthine + D-Ribose in the cytosol. Inosine hydrolase (EC 3.2.2.8), encoded by WP_076366113.1.
- H2O + 5-Phosphoguanylyl(3->5)guanosine => 2 GMP + H+ in the cytosol. Linear diguanylate phosphodiesterase, no gene assigned.
- ATP + GDP <=> ADP + GTP in the cytosol. Nucleoside-diphosphate kinase (ATP:GDP) (EC 2.7.4.6), encoded by WP_076363972.1 or WP_076366117.1.
- ATP + UDP <=> ADP + UTP in the cytosol. Nucleoside-diphosphate kinase (ATP:UDP) (EC 2.7.4.6), encoded by WP_076363972.1 or WP_076366117.1.
- H2O + UTP => H+ + Diphosphate + UMP in the cytosol. Nucleoside triphosphate pyrophosphorylase (utp) (EC 3.6.1.8), encoded by WP_076366001.1.
- Reduced thioredoxin + UTP => DUTP + H2O + Oxidized thioredoxin in the cytosol. Ribonucleoside triphosphate reductase  UTP (EC 1.17.4.2), encoded by WP_076363299.1.
- ATP + H+ + Nicotinate D-ribonucleotide <=> Deamino-NAD+ + Diphosphate in the cytosol. Nicotinate-nucleotide adenylyltransferase (EC 2.7.7.18), encoded by WP_076363938.1 or WP_076364260.1.
- CMP + H2O => Cytidine + Phosphate in the cytosol. 5'-nucleotidase (CMP) (EC 3.1.3.91), encoded by WP_083947497.1.
- Cytidine + H+ + H2O => Ammonium + Uridine in the cytosol. Cytidine deaminase (EC 3.5.4.5), encoded by WP_083947631.1.
- ATP + Cytidine => ADP + CMP + H+ in the cytosol. ATP:cytidine 5'-phosphotransferase (EC 2.7.1.48), encoded by WP_076366053.1.
- Cytidine + GTP => CMP + GDP + H+ in the cytosol. Cytidine kinase (GTP) (EC 2.7.1.48), encoded by WP_076366053.1.
- GTP + H2O => GMP + H+ + Diphosphate in the cytosol. Nucleoside triphosphate pyrophosphorylase (gtp) (EC 3.6.1.8), encoded by WP_076366001.1.
- ATP + H2O => AMP + H+ + Diphosphate in the cytosol. Nucleoside triphosphate pyrophosphorylase (atp) (EC 3.6.1.8), encoded by WP_076366001.1.
- ADP + Reduced thioredoxin => DADP + H2O + Oxidized thioredoxin in the cytosol. Ribonucleoside-diphosphate reductase (ADP) (EC 1.17.4.1), encoded by WP_076363507.1 or WP_076366699.1 or WP_083947680.1 or WP_083947709.1.
- ATP + DAMP <=> ADP + DADP in the cytosol. Deoxyadenylate kinase (EC 2.7.4.3), encoded by WP_076363972.1 or WP_076364095.1 or WP_083947584.1.
- ATP + DADP <=> ADP + DATP in the cytosol. Nucleoside-diphosphate kinase (ATP:dADP) (EC 2.7.4.6), encoded by WP_076363972.1 or WP_076366117.1.
- DATP + H+ + H2O => DITP + Ammonium in the cytosol. DATP amine hydrolysis (spontaneous), spontaneous (no gene).
- DITP + H2O => DIMP + H+ + Diphosphate in the cytosol. Nucleoside triphosphate pyrophosphorylase (ditp) (EC 3.6.1.66), encoded by WP_076366541.1.
- DIMP + H2O => Deoxyinosine + Phosphate in the cytosol. 5'-nucleotidase (dIMP), no gene assigned.
- DATP + H2O => DAMP + H+ + Diphosphate in the cytosol. Nucleoside triphosphate pyrophosphorylase (datp) (EC 3.6.1.19), encoded by WP_076366001.1.
- ADP + Glutaredoxin (reduced) => DADP + Glutaredoxin (oxidized) + H2O in the cytosol. Ribonucleoside-diphosphate reductase (ADP) (glutaredoxin), encoded by (WP_076363300.1 and WP_076363301.1 and WP_076363341.1) or (WP_076363300.1 and WP_076363301.1 and WP_076363572.1).
- GDP + Reduced thioredoxin => DGDP + H2O + Oxidized thioredoxin in the cytosol. Ribonucleoside-diphosphate reductase (GDP) (EC 1.17.4.1), encoded by WP_076363507.1 or WP_076366699.1 or WP_083947680.1 or WP_083947709.1 or (WP_076363300.1 and WP_076363301.1).
- ATP + DGMP <=> ADP + DGDP in the cytosol. Deoxyguanylate kinase (dGMP:ATP) (EC 2.7.4.8), encoded by WP_076365124.1.
- ATP + DGDP <=> ADP + DGTP in the cytosol. Nucleoside-diphosphate kinase (ATP:dGDP) (EC 2.7.4.6), encoded by WP_076363972.1 or WP_076366117.1.
- DGTP + H2O => DGMP + H+ + Diphosphate in the cytosol. Nucleoside triphosphate pyrophosphorylase (dgtp) (EC 3.6.1.19), encoded by WP_076366001.1.
- DGTP + H2O => Deoxyguanosine + Inorganic triphosphate in the cytosol. Nucleoside triphosphate tripolyhydrolase (EC 3.1.5.1), encoded by WP_076363678.1.
- GDP + Glutaredoxin (reduced) => DGDP + Glutaredoxin (oxidized) + H2O in the cytosol. Ribonucleoside-diphosphate reductase (GDP) (glutaredoxin), encoded by (WP_076363300.1 and WP_076363301.1 and WP_076363341.1) or (WP_076363300.1 and WP_076363301.1 and WP_076363572.1).
- Reduced thioredoxin + UDP => DUDP + H2O + Oxidized thioredoxin in the cytosol. Ribonucleoside-diphosphate reductase (UDP) (EC 1.17.4.1), encoded by WP_076363507.1 or WP_076366699.1 or WP_083947680.1 or WP_083947709.1.
- Glutaredoxin (reduced) + UDP => DUDP + Glutaredoxin (oxidized) + H2O in the cytosol. Ribonucleoside-diphosphate reductase (UDP) (glutaredoxin), encoded by (WP_076363300.1 and WP_076363301.1 and WP_076363341.1) or (WP_076363300.1 and WP_076363301.1 and WP_076363572.1).
- ATP + Reduced thioredoxin => DATP + H2O + Oxidized thioredoxin in the cytosol. Ribonucleoside triphosphate reductase  ATP (EC 1.17.4.2), encoded by WP_076363299.1.
- GTP + Reduced thioredoxin => DGTP + H2O + Oxidized thioredoxin in the cytosol. Ribonucleoside triphosphate reductase  GTP (EC 1.17.4.2), encoded by WP_076363299.1.
- ATP + Thymidine => ADP + DTMP + H+ in the cytosol. Thymidine kinase (ATP:thymidine) (EC 2.7.1.21), no gene assigned.
- H2O + Xanthosine => D-Ribose + Xanthine in the cytosol. Xanthosine hydrolase (EC 3.2.2.1), encoded by WP_076366113.1.

Subsystem: Nucleotide Salvage Pathway